Pathway: Galactose metabolism - Limosilactobacillus fermentum F-6
KEGG pathway lff00052
Organism: Limosilactobacillus fermentum F-6 (Prokaryotes > Bacteria > Bacilli > Limosilactobacillus)
The steps and any description are KEGG's general ones. This genome's genes are matched to them by orthology.
Class: Metabolism > Carbohydrate metabolism

## Galactose degradation, Leloir pathway, galactose => alpha-D-glucose-1P (module M00632, complete in this genome)
(1) D-Galactose <=> alpha-D-Galactose (R10619, EC 5.1.3.3). Catalysed by aldose 1-epimerase: LBFF_1837.
(2) alpha-D-Galactose => alpha-D-Galactose 1-phosphate. ATP + alpha-D-Galactose <=> ADP + alpha-D-Galactose 1-phosphate (R01092, EC 2.7.1.6). Catalysed by galactokinase: LBFF_1980.
(3) alpha-D-Galactose 1-phosphate + UDP-glucose <=> UDP-alpha-D-galactose + D-Glucose 1-phosphate. UDP-glucose + alpha-D-Galactose 1-phosphate <=> D-Glucose 1-phosphate + UDP-alpha-D-galactose (R00955, EC 2.7.7.12). Catalysed by UDPglucose--hexose-1-phosphate uridylyltransferase: LBFF_1979.
(4) UDP-alpha-D-galactose <=> UDP-glucose. UDP-glucose <=> UDP-alpha-D-galactose (R00291, EC 5.1.3.2). Catalysed by UDP-glucose 4-epimerase: LBFF_0316, galE3 (LBFF_0088).

## Further reactions
  UDP-alpha-D-galactose <=> UDP-alpha-D-galactofuranose (R00505, EC 5.4.99.9). Catalysed by UDP-galactopyranose mutase: LBFF_1545.
  Galactitol => Galactitol 1-phosphate. Galactitol + Protein N(pi)-phospho-L-histidine <=> Galactitol 1-phosphate + Protein histidine (R05570, EC 2.7.1.200). Catalysed by galactitol PTS system EIIC component: LBFF_1927.
  Lactose => alpha-D-Glucose + D-Galactose. Lactose + H2O <=> alpha-D-Glucose + D-Galactose (R01678, EC 3.2.1.23). Catalysed by beta-galactosidase: LBFF_0268, LBFF_0269.
  alpha-D-Glucose <=> alpha-D-Glucose 6-phosphate. ATP + alpha-D-Glucose <=> ADP + alpha-D-Glucose 6-phosphate (R01786, EC 2.7.1.2). Catalysed by glucokinase: LBFF_1392.
  Galactan => D-Galactose. Galactan + H2O <=> D-Galactose + Galactan (R01105, EC 3.2.1.23). Catalysed by beta-galactosidase: LBFF_0268, LBFF_0269.
  alpha-D-Galactosyl-(1->3)-1D-myo-inositol <=> D-Galactose + myo-Inositol. alpha-D-Galactosyl-(1->3)-1D-myo-inositol + H2O <=> myo-Inositol + D-Galactose (R01194, EC 3.2.1.22). Catalysed by alpha-galactosidase: LBFF_1972, LBFF_1977.
  Raffinose => Sucrose. Raffinose + H2O <=> D-Galactose + Sucrose (R01103, EC 3.2.1.22). Catalysed by alpha-galactosidase: LBFF_1972, LBFF_1977.
  Sucrose => D-Glucose + D-Fructose. Sucrose + H2O <=> D-Fructose + D-Glucose (R00801, EC 3.2.1.10, 3.2.1.26). Catalysed by oligo-1,6-glucosidase: LBFF_0754; beta-fructofuranosidase: LBFF_1745.
  Raffinose => Melibiose. Raffinose + H2O <=> Melibiose + D-Fructose (R02410, EC 3.2.1.26). Catalysed by beta-fructofuranosidase: LBFF_1745.
  Melibiose => D-Galactose + D-Glucose. Melibiose + H2O <=> D-Galactose + D-Glucose (R01101, EC 3.2.1.22). Catalysed by alpha-galactosidase: LBFF_1972, LBFF_1977.
  Stachyose => D-Galactose + Raffinose. Stachyose + H2O <=> Raffinose + D-Galactose (R03634, EC 3.2.1.22). Catalysed by alpha-galactosidase: LBFF_1972, LBFF_1977.
  Stachyose => D-Gal alpha 1->6D-Gal alpha 1->6D-Glucose. Stachyose + H2O <=> D-Gal alpha 1->6D-Gal alpha 1->6D-Glucose + D-Fructose (R03635, EC 3.2.1.26). Catalysed by beta-fructofuranosidase: LBFF_1745.
  D-Gal alpha 1->6D-Gal alpha 1->6D-Glucose => Melibiose + D-Galactose. D-Gal alpha 1->6D-Gal alpha 1->6D-Glucose + H2O <=> D-Galactose + Melibiose (R05549, EC 3.2.1.22). Catalysed by alpha-galactosidase: LBFF_1972, LBFF_1977.
  D-Glucose 1-phosphate <=> UDP-glucose. UTP + D-Glucose 1-phosphate <=> Diphosphate + UDP-glucose (R00289, EC 2.7.7.9). Catalysed by UTP--glucose-1-phosphate uridylyltransferase: LBFF_0360.
  D-Glucose 1-phosphate <=> alpha-D-Glucose 6-phosphate (R00959, EC 5.4.2.2). Catalysed by phosphoglucomutase: LBFF_0374.
  3-beta-D-Galactosyl-sn-glycerol <=> Glycerol + D-Galactose. 3-beta-D-Galactosyl-sn-glycerol + H2O <=> D-Galactose + Glycerol (R01104, EC 3.2.1.22). Catalysed by alpha-galactosidase: LBFF_1972, LBFF_1977.
  Epimelibiose <=> D-Mannose + D-Galactose. Epimelibiose + H2O <=> D-Mannose + D-Galactose (R01329, EC 3.2.1.22). Catalysed by alpha-galactosidase: LBFF_1972, LBFF_1977.
  Melibiitol <=> D-Sorbitol + D-Galactose. Melibiitol + H2O <=> D-Sorbitol + D-Galactose (R02926, EC 3.2.1.22). Catalysed by alpha-galactosidase: LBFF_1972, LBFF_1977.

## Modules complete in this genome
  Galactose degradation, Leloir pathway, galactose => alpha-D-glucose-1P (M00632)
  UDP-Gal biosynthesis, Gal => UDP-Gal (M00554)
  UDP-Galf biosynthesis, UDP-Glc => UDP-Galf (M01004)
